A KEGG organism pathway
Organism: Monodelphis domestica (gray short-tailed opossum) (Eukaryotes > Animals > Mammals > Didelphimorphia)
Genes are placed on KEGG's reference pathway by orthology. The organism may not use every step.

Interactions and regulation (reference wiring, genes placed by orthology)
Key: -> activation, -| inhibition, => induced expression, =| repressed expression, --- binding, -+- dissociation, ..> indirect effect, -/- lost interaction, ... state change.
MHC-I group (MHC-I, Mhc-1, MODO-UM, MODO-UE, MODO-UJ, MODO-UI, Modo-UA, MODO-UK, MHC-1, MODO-UG, MODO-UB, MODO-UC, Modo-UT5, Modo-UT6, 103093835 [MHC1], Modo-UT9, Modo-UT10, 103094634 [MHC1], 103095253 [MHC1], Modo-UT15, 103103471 [MHC1], 103106169 [MHC1], Modo-UT3, 107651120 [MHC1], 107651418 [MHC1]) -> TRB/100617727 [TRBV]
CD80/CD86 -> CD28
100024589 [MHC2] group (100024589 [MHC2], 100025909 [MHC2], 100025932 [MHC2], 100025990 [MHC2], 100026007 [MHC2], 100026088 [MHC2], 100026112 [MHC2], 100026254 [MHC2], 100026367 [MHC2], 100026558 [MHC2], 100026858 [MHC2], 100026891 [MHC2], 107651119 [MHC2], MODO-DAB1) -> TRB/100617727 [TRBV]
CD40LG -> CD40
100015122 [IGH] group (100015122 [IGH], 100015252 [IGH], 100015424 [IGH], 100015499 [IGH], 100015641 [IGH], 103098203 [IGH]) --- Mhc-1 group (MHC-I, Mhc-1, MODO-UM, MODO-UE, MODO-UJ, MODO-UI, Modo-UA, MODO-UK, MHC-1, MODO-UG, MODO-UB, MODO-UC, Modo-UT5, Modo-UT6, 103093835 [MHC1], Modo-UT9, Modo-UT10, 103094634 [MHC1], 103095253 [MHC1], Modo-UT15, 103103471 [MHC1], 103106169 [MHC1], Modo-UT3, 107651120 [MHC1], 107651418 [MHC1], 100024589 [MHC2], 100025909 [MHC2], 100025932 [MHC2], 100025990 [MHC2], 100026007 [MHC2], 100026088 [MHC2], 100026112 [MHC2], 100026254 [MHC2], 100026367 [MHC2], 100026558 [MHC2], 100026858 [MHC2], 100026891 [MHC2], 107651119 [MHC2], MODO-DAB1)

Genes
GZMB (100015759): granzyme B(G,H) [K01353; EC 3.4.21.79]
TNF (100023069): tumor necrosis factor [K03156]
CD40 (100022240): CD40 molecule [K03160]
CD40LG (100010217): CD40 ligand [K03161]
IL12A (100018516): interleukin 12A [K05406]
CD80 (103097997): CD80 molecule [K05412]
CD86 (100018203): CD86 molecule [K05413]
IL12B (100030276): interleukin 12B [K05425]
IL5 (100018747): interleukin 5 [K05428]
IL2 (100619184): interleukin 2 [K05429]
IL10 (100616748): interleukin 10 [K05443]
CD28 (100017932): CD28 molecule [K06470]
MHC-I (100009719): BOLA class I histocompatibility antigen, alpha chain BL3-7 [K06751]
Mhc-1 (100024719): BOLA class I histocompatibility antigen, alpha chain BL3-7-like [K06751]
MODO-UM (100026156): MHC class I antigen [K06751]
MODO-UE (100026178): MHC class I antigen [K06751]
MODO-UJ (100026665): MHC class I antigen [K06751]
MODO-UI (100026781): MHC class I antigen [K06751]
Modo-UA (100026802): patr class I histocompatibility antigen, A-5 alpha chain [K06751]
MODO-UK (100026822): HLA class I histocompatibility antigen, A-69 alpha chain-like [K06751]
Modo-UT5 (103092123): class I histocompatibility antigen, F10 alpha chain-like [K06751]
Modo-UT6 (103092429): zinc-alpha-2-glycoprotein-like [K06751]
103093835: class I histocompatibility antigen, Gogo-OKO alpha chain-like [K06751]
Modo-UT9 (103093918): zinc-alpha-2-glycoprotein-like [K06751]
Modo-UT10 (103094094): zinc-alpha-2-glycoprotein-like [K06751]
103094634: major histocompatibility complex class I-related gene protein-like [K06751]
103095253: zinc-alpha-2-glycoprotein-like [K06751]
Modo-UT15 (103096009): zinc-alpha-2-glycoprotein-like [K06751]
103103471: BOLA class I histocompatibility antigen, alpha chain BL3-7-like [K06751]
103106169: uncharacterized LOC103106169 [K06751]
Modo-UT3 (103106351): H-2 class I histocompatibility antigen, alpha chain-like [K06751]
107651120: RT1 class I histocompatibility antigen, AA alpha chain-like [K06751]
107651418: mamu class I histocompatibility antigen, alpha chain F-like [K06751]
MHC-1 (751097): major histocompatibility complex class I [K06751]
MODO-UG (780946): MHC class I antigen [K06751]
MODO-UB (790902): MHC class I antigen [K06751]
MODO-UC (790903): MHC class I antigen [K06751]
100024589: rano class II histocompatibility antigen, A beta chain-like [K06752]
100025909: H-2 class II histocompatibility antigen, E-S beta chain-like [K06752]
100025932: RLA class II histocompatibility antigen, DP alpha-1 chain-like [K06752]
100025990: mamu class II histocompatibility antigen, DR alpha chain-like [K06752]
100026007: H-2 class II histocompatibility antigen, A-R alpha chain-like [K06752]
100026088: DLA class II histocompatibility antigen, DR-1 beta chain-like [K06752]
100026112: H-2 class II histocompatibility antigen, A-U alpha chain-like [K06752]
100026254: H-2 class II histocompatibility antigen, A-R alpha chain-like [K06752]
100026367: H-2 class II histocompatibility antigen, A-R alpha chain-like [K06752]
100026558: H-2 class II histocompatibility antigen, A-R alpha chain-like [K06752]
100026858: HLA class II histocompatibility antigen, DM beta chain [K06752]
100026891: HLA class II histocompatibility antigen, DM alpha chain [K06752]
107651119: boLa class II histocompatibility antigen, DQB*0101 beta chain-like [K06752]
MODO-DAB1 (554228): MHC class II beta chain [K06752]
100015122: uncharacterized LOC100015122 [K06856]
100015252: tyrosine-protein phosphatase non-receptor type substrate 1 [K06856]
100015424: uncharacterized LOC100015424 [K06856]
100015499: uncharacterized LOC100015499 [K06856]
100015641: Ig heavy chain Mem5-like [K06856]
103098203: uncharacterized LOC103098203 [K06856]
PRF1 (100023604): perforin 1 [K07818]
TRB (100010040): T-cell receptor beta-2 chain [K10785]
100617727: T-cell receptor beta-2 chain [K10785]

The pathway described above: Allograft rejection - Monodelphis domestica (gray short-tailed opossum)
KEGG pathway mdo05330
Class: Human Diseases > Immune disease
